L-serine biosynthesis in Aspergillus ibericus CBS 121593

Class: Amino-acid biosynthesis. Proteins placed by automatic annotation (unreviewed entries).

Sub-pathway: L-serine from 3-phospho-D-glycerate
Step 1 of 3: phosphoglycerate dehydrogenase (EC 1.1.1.95); 2-oxoglutarate reductase (EC 1.1.1.399). Genes: BO80DRAFT_451278 (A0A395HCL1)
  (2R)-3-phosphoglycerate + NAD(+) = 3-phosphooxypyruvate + NADH + H(+) [RHEA:12641]
  (R)-2-hydroxyglutarate + NAD(+) = 2-oxoglutarate + NADH + H(+) [RHEA:49612]
Step 2 of 3: phosphoserine transaminase (EC 2.6.1.52). Genes: BO80DRAFT_428774 (A0A395GN19)
  O-phospho-L-serine + 2-oxoglutarate = 3-phosphooxypyruvate + L-glutamate [RHEA:14329]
  4-(phosphooxy)-L-threonine + 2-oxoglutarate = (R)-3-hydroxy-2-oxo-4-phosphooxybutanoate + L-glutamate [RHEA:16573]

Not placed at a step:
Other members. Genes: BO80DRAFT_343030 (A0A395HHI2)
